Pentose phosphate pathway in Heterobasidion irregulare TC 32-1

Class: Carbohydrate degradation. Proteins placed by automatic annotation (unreviewed entries).

Sub-pathway: D-ribose 5-phosphate from D-ribulose 5-phosphate (non-oxidative stage)
Step 1 of 1: ribose-5-phosphate isomerase (EC 5.3.1.6). Genes: HETIRDRAFT_56477 (W4JPY2)
  aldehydo-D-ribose 5-phosphate = D-ribulose 5-phosphate [RHEA:14657]

Sub-pathway: D-glyceraldehyde 3-phosphate and beta-D-fructose 6-phosphate from D-ribose 5-phosphate and D-xylulose 5-phosphate (non-oxidative stage)
Step 2 of 3: transaldolase (EC 2.2.1.2). Genes: HETIRDRAFT_461201 (W4JPY5)
  D-sedoheptulose 7-phosphate + D-glyceraldehyde 3-phosphate = D-erythrose 4-phosphate + beta-D-fructose 6-phosphate [RHEA:17053]

Sub-pathway: D-ribulose 5-phosphate from D-glucose 6-phosphate (oxidative stage)
Step 1 of 3: glucose-6-phosphate dehydrogenase (NADP(+)) (EC 1.1.1.49); glucose-6-phosphate dehydrogenase [NAD(P)(+)] (EC 1.1.1.363). Genes: HETIRDRAFT_449546 (W4KDW6)
  D-glucose 6-phosphate + NADP(+) = 6-phospho-D-glucono-1,5-lactone + NADPH + H(+) [RHEA:15841]
Step 2 of 3: 6-phosphogluconolactonase (EC 3.1.1.31). Genes: HETIRDRAFT_307996 (W4KNU4)
  6-phospho-D-glucono-1,5-lactone + H2O = 6-phospho-D-gluconate + H(+) [RHEA:12556]
Step 3 of 3: phosphogluconate dehydrogenase (NADP(+)-dependent, decarboxylating) (EC 1.1.1.44). Genes: HETIRDRAFT_145503 (W4KNQ7)
  6-phospho-D-gluconate + NADP(+) = D-ribulose 5-phosphate + CO2 + NADPH [RHEA:10116]

Sub-pathway: D-xylulose 5-phosphate from D-ribulose 5-phosphate (non-oxidative stage)
Step 1 of 1: ribulose-phosphate 3-epimerase (EC 5.1.3.1). Genes: HETIRDRAFT_469359 (W4KNH5)
  D-ribulose 5-phosphate = D-xylulose 5-phosphate [RHEA:13677]
